# RNA biosynthesis > transcriptional regulation > NF-Y transcription factor complex > component NF-YA

Organism: Pisum sativum
Source: MapMan bin assignment (PLAZA 5.0)

Genes assigned to this bin (8):
Psat3g028240, Psat6g092920, Psat1g167640, Psat5g291000, Psat5g165120, Psat4g183600, Psat4g148880, Psat1g132840

Identifier: 15.5.49.1
Parent bin: RNA biosynthesis > transcriptional regulation > NF-Y transcription factor complex
